GDP-L-fucose biosynthesis via de novo pathway in Glaciihabitans tibetensis

Class: Nucleotide-sugar biosynthesis. Proteins placed by automatic annotation (unreviewed entries).

Sub-pathway: GDP-L-fucose from GDP-alpha-D-mannose
Step 2 of 2: GDP-L-fucose synthase (EC 1.1.1.271). Genes: fcl (B0I08_11239, A0A2T0V3C0)
  GDP-beta-L-fucose + NADP(+) = GDP-4-dehydro-alpha-D-rhamnose + NADPH + H(+) [RHEA:18885]
